Organism: Compostimonas suwonensis. Proteins placed by automatic annotation (unreviewed entries).

Sub-pathway: 2-oxobutanoate from L-threonine
Step 1 of 1: threonine ammonia-lyase (EC 4.3.1.19). Genes: CLV54_2005 (A0A2M9BW74)
  L-threonine = 2-oxobutanoate + NH4(+) [RHEA:22108]

Sub-pathway: L-isoleucine from 2-oxobutanoate
Step 1 of 4: acetolactate synthase (EC 2.2.1.6). Genes: CLV54_3392 (A0A2M9BBE5), CLV54_3391 (A0A2M9BBF5)
  2 pyruvate + H(+) = (2S)-2-acetolactate + CO2 [RHEA:25249]
Step 2 of 4: ketol-acid reductoisomerase (NADP(+)) (EC 1.1.1.86); ketol-acid reductoisomerase [NAD(P)(+)] (EC 1.1.1.383). Genes: ilvC (CLV54_3390, A0A2M9BBC7)
  (2R)-2,3-dihydroxy-3-methylbutanoate + NADP(+) = (2S)-2-acetolactate + NADPH + H(+) [RHEA:22068]
  (2R,3R)-2,3-dihydroxy-3-methylpentanoate + NADP(+) = (S)-2-ethyl-2-hydroxy-3-oxobutanoate + NADPH + H(+) [RHEA:13493]
Step 3 of 4: dihydroxy-acid dehydratase (EC 4.2.1.9). Genes: ilvD (CLV54_3393, A0A2M9BBD4)
  (2R,3R)-2,3-dihydroxy-3-methylpentanoate = (S)-3-methyl-2-oxopentanoate + H2O [RHEA:27694]
  (2R)-2,3-dihydroxy-3-methylbutanoate = 3-methyl-2-oxobutanoate + H2O [RHEA:24809]
Step 4 of 4: branched-chain-amino-acid transaminase (EC 2.6.1.42). Genes: CLV54_3385 (A0A2M9BBC8)
  L-valine + 2-oxoglutarate = 3-methyl-2-oxobutanoate + L-glutamate [RHEA:24813]
  L-isoleucine + 2-oxoglutarate = (S)-3-methyl-2-oxopentanoate + L-glutamate [RHEA:24801]
  L-leucine + 2-oxoglutarate = 4-methyl-2-oxopentanoate + L-glutamate [RHEA:18321]

Pathway: L-isoleucine biosynthesis (amino-acid biosynthesis) in Compostimonas suwonensis.
